Organism: Rahnella aceris Y9602, genome GCF_000187705.1 (Gammaproteobacteria); 21 of 26 orthologous groups of one pathway present.

- AlaS, Alanyl-tRNA synthetase (COG0013; EC 6.1.1.7): RAHAQ_RS03450 (WP_013574026.1, 875 aa)
  tRNA(Ala) + L-alanine + ATP = L-alanyl-tRNA(Ala) + AMP + diphosphate
- AsnS, Aspartyl/asparaginyl-tRNA synthetase (COG0017; EC 6.1.1.22): RAHAQ_RS07700 (WP_013574855.1, 466 aa)
  tRNA(Asn) + L-asparagine + ATP = L-asparaginyl-tRNA(Asn) + AMP + diphosphate + H(+)
- ArgS, Arginyl-tRNA synthetase (COG0018; EC 6.1.1.19): RAHAQ_RS08545 (WP_013575021.1, 577 aa)
  tRNA(Arg) + L-arginine + ATP = L-arginyl-tRNA(Arg) + AMP + diphosphate
- AspS, Aspartyl-tRNA synthetase (COG0173; EC 6.1.1.12): RAHAQ_RS08600 (WP_013575033.1, 598 aa)
  tRNA(Asp) + L-aspartate + ATP = L-aspartyl-tRNA(Asp) + AMP + diphosphate
- CysS, Cysteinyl-tRNA synthetase (COG0215; EC 6.1.1.16): RAHAQ_RS16320 (WP_013576574.1, 463 aa)
  tRNA(Cys) + L-cysteine + ATP = L-cysteinyl-tRNA(Cys) + AMP + diphosphate
- GatA, Asp-tRNAAsn/Glu-tRNAGln amidotransferase A subunit or related amidase (COG0154; EC 6.3.5.7): RAHAQ_RS00370 (WP_013573427.1, 616 aa), RAHAQ_RS04690 (WP_013574259.1, 467 aa)
  L-glutamyl-tRNA(Gln) + L-glutamine + ATP + H2O = L-glutaminyl-tRNA(Gln) + L-glutamate + ADP + phosphate + H(+)
- GlyS, Glycyl-tRNA synthetase beta subunit (COG0751; EC 6.1.1.14): RAHAQ_RS00140 (WP_013573379.1, 689 aa)
  tRNA(Gly) + glycine + ATP = glycyl-tRNA(Gly) + AMP + diphosphate
- GlyQ, Glycyl-tRNA synthetase alpha subunit (COG0752; EC 6.1.1.14): RAHAQ_RS00135 (WP_014333298.1, 304 aa)
  tRNA(Gly) + glycine + ATP = glycyl-tRNA(Gly) + AMP + diphosphate
- HisS, Histidyl-tRNA synthetase (COG0124; EC 6.1.1.21): RAHAQ_RS05260 (WP_013574372.1, 424 aa)
  tRNA(His) + L-histidine + ATP = L-histidyl-tRNA(His) + AMP + diphosphate + H(+)
- IleS, Isoleucyl-tRNA synthetase (COG0060; EC 6.1.1.5): RAHAQ_RS18790 (WP_013577062.1, 938 aa)
  tRNA(Ile) + L-isoleucine + ATP = L-isoleucyl-tRNA(Ile) + AMP + diphosphate
- LeuS, Leucyl-tRNA synthetase (COG0495; EC 6.1.1.4): RAHAQ_RS15910 (WP_013576490.1, 894 aa)
  tRNA(Leu) + L-leucine + ATP = L-leucyl-tRNA(Leu) + AMP + diphosphate
- LysU, Lysyl-tRNA synthetase (class II) (COG1190; EC 6.1.1.6): RAHAQ_RS03930 (WP_013574115.1, 509 aa)
  tRNA(Lys) + L-lysine + ATP = L-lysyl-tRNA(Lys) + AMP + diphosphate
- MetG, Methionyl-tRNA synthetase (COG0143; EC 6.1.1.10): RAHAQ_RS08745 (WP_255611161.1, 729 aa)
  tRNA(Met) + L-methionine + ATP = L-methionyl-tRNA(Met) + AMP + diphosphate
- PheS, Phenylalanyl-tRNA synthetase alpha subunit (COG0016; EC 6.1.1.20): RAHAQ_RS14040 (WP_013576133.1, 327 aa)
  tRNA(Phe) + L-phenylalanine + ATP = L-phenylalanyl-tRNA(Phe) + AMP + diphosphate + H(+)
- PheT, Phenylalanyl-tRNA synthetase beta subunit (COG0072; EC 6.1.1.20): RAHAQ_RS14035 (WP_013576132.1, 795 aa)
  tRNA(Phe) + L-phenylalanine + ATP = L-phenylalanyl-tRNA(Phe) + AMP + diphosphate + H(+)
- ProS, Prolyl-tRNA synthetase (COG0442; EC 6.1.1.15): RAHAQ_RS04460 (WP_013574219.1, 572 aa)
  tRNA(Pro) + L-proline + ATP = L-prolyl-tRNA(Pro) + AMP + diphosphate
- SerS, Seryl-tRNA synthetase (COG0172; EC 6.1.1.11): RAHAQ_RS07325 (WP_013574779.1, 430 aa)
  (1) tRNA(Ser) + L-serine + ATP = L-seryl-tRNA(Ser) + AMP + diphosphate + H(+). (2) tRNA(Sec) + L-serine + ATP = L-seryl-tRNA(Sec) + AMP + diphosphate + H(+)
- TrpS, Tryptophanyl-tRNA synthetase (COG0180; EC 6.1.1.2): RAHAQ_RS01345 (WP_013573621.1, 338 aa)
  tRNA(Trp) + L-tryptophan + ATP = L-tryptophyl-tRNA(Trp) + AMP + diphosphate + H(+)
- TyrS, Tyrosyl-tRNA synthetase (COG0162; EC 6.1.1.1): RAHAQ_RS13735 (WP_013576069.1, 424 aa)
  tRNA(Tyr) + L-tyrosine + ATP = L-tyrosyl-tRNA(Tyr) + AMP + diphosphate + H(+)
- ThrS, Threonyl-tRNA synthetase (COG0441; EC 6.1.1.3): RAHAQ_RS14060 (WP_013576137.1, 642 aa)
  tRNA(Thr) + L-threonine + ATP = L-threonyl-tRNA(Thr) + AMP + diphosphate + H(+)
- ValS, Valyl-tRNA synthetase (COG0525; EC 6.1.1.9): RAHAQ_RS19230 (WP_013577148.1, 951 aa)
  tRNA(Val) + L-valine + ATP = L-valyl-tRNA(Val) + AMP + diphosphate
Not found in this genome: GatB (COG0064), GatC (COG0721), GRS1 (COG0423), LysS (COG1384), SepRS (COG2024)

Pathway or system: Aminoacyl-tRNA synthetases.
